Tetrahydrofolate interconversion in Klenkia soli

Class: One-carbon metabolism. Proteins placed by automatic annotation (unreviewed entries).

Member: glycine hydroxymethyltransferase (EC 2.1.2.1). Genes: glyA (SAMN05660199_00746, A0A1H0EH43)
  (6R)-5,10-methylene-5,6,7,8-tetrahydrofolate + glycine + H2O = (6S)-5,6,7,8-tetrahydrofolate + L-serine [RHEA:15481]
Member: methylenetetrahydrofolate reductase (NADH) (EC 1.5.1.54); methylenetetrahydrofolate reductase [NAD(P)H] (EC 1.5.1.20). Genes: SAMN05660199_02596 (A0A1H0MDB5)
  (6S)-5-methyl-5,6,7,8-tetrahydrofolate + NAD(+) = (6R)-5,10-methylene-5,6,7,8-tetrahydrofolate + NADH + H(+) [RHEA:19821]
Member: methylenetetrahydrofolate dehydrogenase (NADP(+)) (EC 1.5.1.5); methenyltetrahydrofolate cyclohydrolase (EC 3.5.4.9). Genes: folD (SAMN05660199_01834, A0A1H0J0Y4)
  (6R)-5,10-methylene-5,6,7,8-tetrahydrofolate + NADP(+) = (6R)-5,10-methenyltetrahydrofolate + NADPH [RHEA:22812]
  (6R)-5,10-methenyltetrahydrofolate + H2O = (6R)-10-formyltetrahydrofolate + H(+) [RHEA:23700]
Other members. Genes: SAMN05660199_02134 (A0A1H0KGD4)
